RNA processing > organelle machinery > pre-mRNA splicing > plastidial RNA splicing > group-II intron splicing > RNA helicase (ISE2)
Punica granatum, MapMan bin assignment (PLAZA 5.0)

Identifier: 16.11.4.1.1.3
Parent bin: RNA processing > organelle machinery > pre-mRNA splicing > plastidial RNA splicing > group-II intron splicing

Genes assigned to this bin (1):
- PGR102G1282
